Thiamine metabolism in uncultured Gardnerella sp.
Subsystem of 293424.15 (emmamglass/bacterialvaginosis_interactions), a genome-scale metabolic model of uncultured Gardnerella sp.. It holds 3 reactions and 3 genes.
The model file names no subsystems; reactions are grouped by the subsystem or pathway that their identifiers have in BiGG, VMH, KEGG or MetaCyc, so a group may be only a fragment of its pathway.
The model names genes by KEGG entries, such as gvh:HMPREF9231_0569. These are probably homologs, not this organism's own genes.

1. Thiamin Hydrolase, EC 3.5.99.2
   Toxopyrimidine + 4-Methyl-5--2-hydroxyethyl-thiazole => Thiamin + H2O  (cytosol)
   Genes: gvh:HMPREF9231_0569

2. Thiamine Pyrophosphokinase, EC 2.7.6.2
   ATP + Thiamin <=> TPP + AMP + H+  (cytosol)
   Genes: gva:HMPREF0424_0473

3. glycine oxidase, EC 1.4.3.19
   Glycine => Iminoglycine + 2 H+  (cytosol)
   Genes: gva:HMPREF0424_1286